Organism: Rhizoctonia solani. Proteins placed by automatic annotation (unreviewed entries).

Sub-pathway: acetyl-CoA from acetate
Step 1 of 2: acetate kinase (EC 2.7.2.1). Genes: RSOLAG22IIIB_04911 (A0A0K6G2A0)
  acetate + ATP = acetyl phosphate + ADP [RHEA:11352]

Pathway: acetyl-CoA biosynthesis (metabolic intermediate biosynthesis) in Rhizoctonia solani.
